Path2Models BMID000000140873: Biosynthesis of type II polyketide products
Organism: Hamiltonella defensa subsp. Acyrthosiphon pisum (strain 5AT)
1 reaction and 1 gene.
The model assigns no subsystems; reactions are grouped by the KEGG pathway of their KEGG reaction, so a group may be only a fragment of its pathway. Arrows are two-way because the pipeline did not curate directions.

reaction | equation | compartment | EC | gene rule | PMID
FMNH2:NAD+ oxidoreductase | 2 H(+) + NADH(2-) + flavin mononucleotide ⇌ FMNH2 + NAD(+) | intracellular | 1.5.1.-, 1.5.1.29, 1.5.1.39, 1.5.1.41, 1.5.1.42 | fre | -